A KEGG organism pathway
Organism: Ruminiclostridium cellulolyticum (Prokaryotes > Bacteria > Clostridia > Ruminiclostridium)
Genes are placed on KEGG's reference pathway by orthology. The organism may not use every step.

Interactions and regulation (reference wiring, genes placed by orthology)
Key: -> activation, -| inhibition, => induced expression, =| repressed expression, --- binding, -+- dissociation, ..> indirect effect, -/- lost interaction, ... state change.
Orthophosphate is linked to the complex of Ccel_2104 [pstB] + Ccel_2102 [pstA] + Ccel_2103 [pstC] + Ccel_2101 [pstS] (relation type not given)
Bacitracin is linked to the complex of Ccel_1161 [bcrA] + Ccel_1160 [bcrB]/Ccel_1159 [bcrB] (relation type not given)
Spermidine/Putrescine is linked to the complex of Ccel_0889 [potA] + Ccel_0890 [potB] + Ccel_0891 [potC] + Ccel_0892 [potD] (relation type not given)
Molybdate is linked to the complex of Ccel_1599 [modB] + Ccel_1600 [modA] (relation type not given)
L-Arginine/L-Lysine/L-Histidine is linked to the complex of Ccel_2589 [artP] + Ccel_2588 [artQ] + Ccel_2587 [artR] (relation type not given)
Maltose/Maltodextrin is linked to Ccel_2909 [msmX] (relation type not given)
Betaine/Choline/L-Proline is linked to the complex of Ccel_3334 [opuA] + Ccel_3333 [opuC] (relation type not given)
Galactose oligosaccharide/Cyclomaltodextrin/Maltodextrin is linked to Ccel_2909 [msmX] (relation type not given)
Melibiose/Raffinose/Isomaltotriose is linked to the complex of Ccel_2909 [msmX] + Ccel_1027 [msmG] group (Ccel_1027 [msmG], Ccel_0202 [msmG], Ccel_1135 [msmG], Ccel_1000 [msmG], Ccel_2995 [msmG]) + Ccel_0201 [msmF] group (Ccel_0201 [msmF], Ccel_1134 [msmF], Ccel_2996 [msmF], Ccel_1026 [msmF]) + Ccel_1133 [msmE] group (Ccel_1133 [msmE], Ccel_0200 [msmE], Ccel_1136 [msmE], Ccel_2115 [msmE], Ccel_1025 [msmE], Ccel_0998 [msmE], Ccel_0996 [msmE], Ccel_3350 [msmE], Ccel_2997 [msmE]) (relation type not given)
Mannitol/D-Sorbitol is linked to Ccel_2909 [msmX] (relation type not given)
Sucrose/Maltose/alpha,alpha-Trehalose is linked to Ccel_2909 [msmX] (relation type not given)
Aldotetraouronic acid is linked to the complex of Ccel_0144 [lplC] group (Ccel_0144 [lplC], Ccel_0947 [lplC], Ccel_1254 [lplC], Ccel_0152 [lplC], Ccel_2457 [lplC], Ccel_1015 [lplC]) + Ccel_0143 [lplB] group (Ccel_0143 [lplB], Ccel_0946 [lplB], Ccel_1014 [lplB], Ccel_1253 [lplB], Ccel_0151 [lplB], Ccel_2456 [lplB]) + Ccel_0145 [lplA] group (Ccel_0145 [lplA], Ccel_0948 [lplA], Ccel_1252 [lplA], Ccel_0150 [lplA], Ccel_2458 [lplA], Ccel_1016 [lplA]) (relation type not given)
Oligopeptide is linked to the complex of Ccel_0045 [oppF] + Ccel_0046 [oppD] + Ccel_0047 [oppC] + Ccel_0048 [oppB] + Ccel_0044 [oppA] (relation type not given)
Cellobiose is linked to the complex of Ccel_2909 [msmX] + Ccel_2110 [cebG] + Ccel_2111 [cebF] + Ccel_2112 [cebE] (relation type not given)
alpha-1,5-L-Arabinobiose/alpha-1,5-L-Arabinotriose/alpha-1,5-L-Arabinotetraose is linked to Ccel_2909 [msmX] (relation type not given)
Chitobiose is linked to Ccel_2909 [msmX] (relation type not given)
D-Glucose/D-Mannose is linked to Ccel_2909 [msmX] (relation type not given)
Adenosine/Inosine/Uridine is linked to the complex of Ccel_1075 [bmpA]/Ccel_1406 [bmpA] + Ccel_1409 [nupC]/Ccel_1078 [nupC] + Ccel_1407 [nupA]/Ccel_1076 [nupA] + Ccel_1077 [nupB]/Ccel_1408 [nupB] (relation type not given)
Zinc cation is linked to the complex of Ccel_3414 [znuC] + Ccel_3413 [znuB] + Ccel_1156 [znuA] (relation type not given)
D-Xylose is linked to Ccel_0054 [xylF] (relation type not given)
AI-2/D-Ribose/D-Xylose is linked to the complex of Ccel_2689 [rbsA] + Ccel_1984 [rbsB] (relation type not given)
D-Galactofuranose is linked to the complex of Ccel_1223 [ytfQ] + Ccel_1224 [ytfR] + Ccel_1226 [ytfT]/Ccel_1225 [ytfT] (relation type not given)
Cobalt ion is linked to the complex of Ccel_1183 [cbiQ]/Ccel_1268 [cbiQ] + Ccel_1182 [cbiM]/Ccel_1266 [cbiM] + Ccel_1184 [cbiO]/Ccel_1269 [cbiO] + Ccel_1267 [cbiN] (relation type not given)
Nickel is linked to the complex of Ccel_1183 [cbiQ]/Ccel_1268 [cbiQ] + Ccel_1182 [cbiM]/Ccel_1266 [cbiM] + Ccel_1184 [cbiO]/Ccel_1269 [cbiO] (relation type not given)
Biotin is linked to Ccel_3231 [bioY] (relation type not given)
Biotin is linked to the complex of Ccel_0792 [ecfT] + Ccel_0789 [ecfA1] + Ccel_3231 [bioY] + Ccel_0791 [ecfA2] (relation type not given)
myo-Inositol is linked to the complex of Ccel_1644 [inositol transport system ATP-binding protein] + Ccel_1643 [inositol transport system permease protein] + Ccel_1642 [inositol transport system substrate-binding protein] (relation type not given)

Genes
Ccel_1600: molybdenum ABC transporter, periplasmic molybdate-binding protein [K02020]
Ccel_1599: NifC-like ABC-type porter [K02018]
Ccel_0892: extracellular solute-binding protein family 1 [K11069]
Ccel_0891: binding-protein-dependent transport systems inner membrane component [K11070]
Ccel_0890: binding-protein-dependent transport systems inner membrane component [K11071]
Ccel_0889: spermidine/putrescine ABC transporter ATPase subunit [K11072; EC 7.6.2.11]
Ccel_3333: Substrate-binding region of ABC-type glycine betaine transport system [K05845, K05846]
Ccel_3334: glycine betaine/L-proline ABC transporter, ATPase subunit [K05847; EC 7.6.2.9]
Ccel_2909: ABC transporter related [K10112; EC 7.5.2.-]
Ccel_1133: extracellular solute-binding protein family 1 [K10117]
Ccel_0200: extracellular solute-binding protein family 1 [K10117]
Ccel_1136: extracellular solute-binding protein family 1 [K10117]
Ccel_2115: extracellular solute-binding protein family 1 [K10117]
Ccel_1025: extracellular solute-binding protein family 1 [K10117]
Ccel_0998: extracellular solute-binding protein family 1 [K10117]
Ccel_0996: extracellular solute-binding protein family 1 [K10117]
Ccel_3350: extracellular solute-binding protein family 1 [K10117]
Ccel_2997: extracellular solute-binding protein family 1 [K10117]
Ccel_0201: binding-protein-dependent transport systems inner membrane component [K10118]
Ccel_1134: binding-protein-dependent transport systems inner membrane component [K10118]
Ccel_2996: binding-protein-dependent transport systems inner membrane component [K10118]
Ccel_1026: binding-protein-dependent transport systems inner membrane component [K10118]
Ccel_1027: binding-protein-dependent transport systems inner membrane component [K10119]
Ccel_0202: binding-protein-dependent transport systems inner membrane component [K10119]
Ccel_1135: binding-protein-dependent transport systems inner membrane component [K10119]
Ccel_1000: binding-protein-dependent transport systems inner membrane component [K10119]
Ccel_2995: binding-protein-dependent transport systems inner membrane component [K10119]
Ccel_0145: extracellular solute-binding protein family 1 [K17318]
Ccel_0948: extracellular solute-binding protein family 1 [K17318]
Ccel_1252: extracellular solute-binding protein family 1 [K17318]
Ccel_0150: extracellular solute-binding protein family 1 [K17318]
Ccel_2458: extracellular solute-binding protein family 1 [K17318]
Ccel_1016: extracellular solute-binding protein family 1 [K17318]
Ccel_0143: binding-protein-dependent transport systems inner membrane component [K17319]
Ccel_0946: binding-protein-dependent transport systems inner membrane component [K17319]
Ccel_1014: binding-protein-dependent transport systems inner membrane component [K17319]
Ccel_1253: binding-protein-dependent transport systems inner membrane component [K17319]
Ccel_0151: binding-protein-dependent transport systems inner membrane component [K17319]
Ccel_2456: binding-protein-dependent transport systems inner membrane component [K17319]
Ccel_0144: binding-protein-dependent transport systems inner membrane component [K17320]
Ccel_0947: binding-protein-dependent transport systems inner membrane component [K17320]
Ccel_1254: binding-protein-dependent transport systems inner membrane component [K17320]
Ccel_0152: binding-protein-dependent transport systems inner membrane component [K17320]
Ccel_2457: binding-protein-dependent transport systems inner membrane component [K17320]
Ccel_1015: binding-protein-dependent transport systems inner membrane component [K17320]
Ccel_2112: extracellular solute-binding protein family 1 [K10240]
Ccel_2111: binding-protein-dependent transport systems inner membrane component [K10241]
Ccel_2110: binding-protein-dependent transport systems inner membrane component [K10242]
Ccel_1987: putative solute-binding component of ABC transporter [K10546]
Ccel_2687: putative solute-binding component of ABC transporter [K10546]
Ccel_2684: inner-membrane translocator [K10547]
Ccel_1985: inner-membrane translocator [K10547]
Ccel_2686: ABC transporter related [K10548; EC 7.5.2.-]
Ccel_1986: ABC transporter related [K10548; EC 7.5.2.-]
Ccel_1075: basic membrane lipoprotein [K07335]
Ccel_1406: basic membrane lipoprotein [K07335]
Ccel_1077: inner-membrane translocator [K23535]
Ccel_1408: inner-membrane translocator [K23535]
Ccel_1409: inner-membrane translocator [K23536]
Ccel_1078: inner-membrane translocator [K23536]
Ccel_1407: ABC transporter related [K23537]
Ccel_1076: ABC transporter related [K23537]
Ccel_1984: periplasmic binding protein/LacI transcriptional regulator [K10439]
Ccel_2689: ABC transporter related [K10441; EC 7.5.2.7]
Ccel_1223: periplasmic binding protein/LacI transcriptional regulator [K23508]
Ccel_1226: inner-membrane translocator [K23509]
Ccel_1225: inner-membrane translocator [K23509]
Ccel_1224: ABC transporter related [K10820; EC 7.5.2.9]
Ccel_0054: periplasmic sugar-binding protein [K10543]
Ccel_1642: periplasmic binding protein/LacI transcriptional regulator [K17213]
Ccel_1643: inner-membrane translocator [K17214]
Ccel_1644: ABC transporter related [K17215]
Ccel_2101: phosphate binding protein [K02040]
Ccel_2103: phosphate ABC transporter, inner membrane subunit PstC [K02037]
Ccel_2102: phosphate ABC transporter, inner membrane subunit PstA [K02038]
Ccel_2104: phosphate ABC transporter, ATPase subunit [K02036; EC 7.3.2.1]
Ccel_2589: extracellular solute-binding protein family 3 [K23059]
Ccel_2588: polar amino acid ABC transporter, inner membrane subunit [K17077]
Ccel_2587: ABC transporter related [K23060; EC 7.4.2.1]
Ccel_0044: extracellular solute-binding protein family 5 [K15580]
Ccel_0048: binding-protein-dependent transport systems inner membrane component [K15581]
Ccel_0047: binding-protein-dependent transport systems inner membrane component [K15582]
Ccel_0046: oligopeptide/dipeptide ABC transporter, ATPase subunit [K15583]
Ccel_0045: oligopeptide/dipeptide ABC transporter, ATPase subunit [K10823]
Ccel_1156: periplasmic solute binding protein [K09815]
Ccel_3413: ABC-3 protein [K09816]
Ccel_3414: ABC transporter related [K09817; EC 7.2.2.20]
Ccel_1267: cobalt transport protein [K02009]
Ccel_1182: cobalamin (vitamin B12) biosynthesis CbiM protein [K02007]
Ccel_1266: cobalamin biosynthesis protein CbiM [K02007]
Ccel_1183: cobalt ABC transporter, inner membrane subunit CbiQ [K02008]
Ccel_1268: cobalt ABC transporter, inner membrane subunit CbiQ [K02008]
Ccel_1184: cobalt ABC transporter, ATPase subunit [K02006]
Ccel_1269: cobalt ABC transporter, ATPase subunit [K02006]
Ccel_3231: BioY protein [K03523]
Ccel_0792: cobalt transport protein [K16785]
Ccel_0789: ABC transporter related [K16786; EC 7.-.-.-]
Ccel_0791: ABC transporter related [K16787; EC 7.-.-.-]
Ccel_1160: hypothetical protein [K19310]
Ccel_1159: hypothetical protein [K19310]
Ccel_1161: ABC transporter related [K19309]
Ccel_2906: protein of unknown function DUF214 [K09811]
Ccel_2907: cell division ATP-binding protein FtsE [K09812]
Ccel_2606: conserved hypothetical protein [K16919]
Ccel_2605: ABC transporter related [K16921]
Ccel_1429: ABC transporter related [K18889]
Ccel_1430: ABC transporter related [K18890]
Ccel_1191: ABC transporter related [K18887]
Ccel_0583: ABC transporter related [K18887]
Ccel_1385: ABC transporter related [K18887]
Ccel_0584: ABC transporter transmembrane region [K18888]
Ccel_1386: ABC transporter related [K18888]
Ccel_1192: ABC transporter related [K18888]
Ccel_2265: ABC-type bacteriocin transporter [K20344]
Ccel_3229: ABC transporter related [K19350]

Name of this pathway: ABC transporters - Ruminiclostridium cellulolyticum
KEGG pathway cce02010
Class: Environmental Information Processing > Membrane transport
